MapMan bin: Protein biosynthesis > organelle machinery > mitochondrial ribosome biogenesis > small ribosomal subunit proteome > component mS86
Species: Oryza sativa Japonica Group
Database: MapMan bin assignment (MapMan store resource 541)
Identifier: 17.6.1.3.35
Parent bin: Protein biosynthesis > organelle machinery > mitochondrial ribosome biogenesis > small ribosomal subunit proteome

Genes assigned to this bin (1):
- LOC112938227 (uncharacterized LOC112938227)
